Pathway: Valine, leucine and isoleucine degradation - Pedobacter steynii
KEGG pathway psty00280
Organism: Pedobacter steynii (Prokaryotes > Bacteria > Bacteroidota > Pedobacter)
The steps and any description are KEGG's general ones. This genome's genes are matched to them by orthology.
Class: Metabolism > Amino acid metabolism

Leucine degradation, leucine => acetoacetate + acetyl-CoA (module M00036, partly present):
(1) L-Leucine <=> 4-Methyl-2-oxopentanoate. L-Leucine + 2-Oxoglutarate <=> 4-Methyl-2-oxopentanoate + L-Glutamate (R01090, EC 2.6.1.42). Catalysed by branched-chain amino acid aminotransferase: BFS30_03835, BFS30_11280, BFS30_09185.
(2) 4-Methyl-2-oxopentanoate + Enzyme N6-(lipoyl)lysine => [Dihydrolipoyllysine-residue (2-methylpropanoyl)transferase] S-(3-methylbutanoyl)dihydrolipoyllysine. 4-Methyl-2-oxopentanoate + Thiamin diphosphate <=> 3-Methyl-1-hydroxybutyl-ThPP + CO2 (R07601, EC 1.2.4.4). Catalysed by 2-oxoisovalerate dehydrogenase E1 component: BFS30_07165. Then: 3-Methyl-1-hydroxybutyl-ThPP + Enzyme N6-(lipoyl)lysine <=> [Dihydrolipoyllysine-residue (2-methylpropanoyl)transferase] S-(3-methylbutanoyl)dihydrolipoyllysine + Thiamin diphosphate (R07602, EC 1.2.4.4). Catalysed by 2-oxoisovalerate dehydrogenase E1 component: BFS30_07165.
(3) [Dihydrolipoyllysine-residue (2-methylpropanoyl)transferase] S-(3-methylbutanoyl)dihydrolipoyllysine => 3-Methylbutanoyl-CoA + Enzyme N6-(dihydrolipoyl)lysine. Reaction R04097. No gene is listed for this step.
(4) Enzyme N6-(dihydrolipoyl)lysine => Enzyme N6-(lipoyl)lysine. Enzyme N6-(dihydrolipoyl)lysine + NAD+ <=> Enzyme N6-(lipoyl)lysine + NADH + H+ (R07618, EC 1.8.1.4). Catalysed by dihydrolipoyl dehydrogenase: BFS30_16640, BFS30_07640.
(5) From the product of step 3: 3-Methylbutanoyl-CoA => 3-Methylcrotonyl-CoA. Reaction R04095. No gene is listed for this step.
(6) 3-Methylcrotonyl-CoA => 3-Methylglutaconyl-CoA. ATP + 3-Methylcrotonyl-CoA + HCO3- <=> ADP + Orthophosphate + 3-Methylglutaconyl-CoA (R04138, EC 6.4.1.4). Catalysed by 3-methylcrotonyl-CoA carboxylase beta subunit: BFS30_00735.
(7) 3-Methylglutaconyl-CoA <=> (S)-3-Hydroxy-3-methylglutaryl-CoA. (S)-3-Hydroxy-3-methylglutaryl-CoA <=> 3-Methylglutaconyl-CoA + H2O (R02085, EC 4.2.1.18). Catalysed by methylglutaconyl-CoA hydratase: BFS30_18620.
(8) (S)-3-Hydroxy-3-methylglutaryl-CoA => Acetoacetate. (S)-3-Hydroxy-3-methylglutaryl-CoA <=> Acetyl-CoA + Acetoacetate (R01360, EC 4.1.3.4). Catalysed by hydroxymethylglutaryl-CoA lyase: BFS30_02395.

Propanoyl-CoA metabolism, propanoyl-CoA => succinyl-CoA (module M00741, partly present):
(1) Propanoyl-CoA => (S)-Methylmalonyl-CoA. ATP + Propanoyl-CoA + HCO3- <=> ADP + Orthophosphate + (S)-Methylmalonyl-CoA (R01859, EC 6.4.1.3). Catalysed by propionyl-CoA carboxylase beta subunit: BFS30_12800.
(2) (S)-Methylmalonyl-CoA <=> (R)-Methylmalonyl-CoA. (R)-Methylmalonyl-CoA <=> (S)-Methylmalonyl-CoA (R02765, EC 5.1.99.1). Catalysed by methylmalonyl-CoA/ethylmalonyl-CoA epimerase: BFS30_00945.
(3) (R)-Methylmalonyl-CoA <=> Succinyl-CoA (R00833, EC 5.4.99.2). Catalysed by methylmalonyl-CoA mutase, N-terminal domain: BFS30_08265; methylmalonyl-CoA mutase, C-terminal domain: BFS30_05575.

Further reactions:
  L-Leucine <=> 4-Methyl-2-oxopentanoate. L-Leucine + H2O + NAD+ <=> 4-Methyl-2-oxopentanoate + Ammonia + NADH + H+ (R01088, EC 1.4.1.9). Catalysed by leucine dehydrogenase: BFS30_02510.
  3-Methyl-2-oxobutanoic acid + Thiamin diphosphate => 2-Methyl-1-hydroxypropyl-ThPP. 3-Methyl-2-oxobutanoic acid + Thiamin diphosphate <=> 2-Methyl-1-hydroxypropyl-ThPP + CO2 (R07599, EC 1.2.4.4). Catalysed by 2-oxoisovalerate dehydrogenase E1 component: BFS30_07165.
  2-Methyl-1-hydroxypropyl-ThPP + Enzyme N6-(lipoyl)lysine <=> [Dihydrolipoyllysine-residue (2-methylpropanoyl)transferase] S-(2-methylpropanoyl)dihydrolipoyllysine + Thiamin diphosphate (R07600, EC 1.2.4.4). Catalysed by 2-oxoisovalerate dehydrogenase E1 component: BFS30_07165.
  (S)-3-Methyl-2-oxopentanoic acid + Thiamin diphosphate => 2-Methyl-1-hydroxybutyl-ThPP. (S)-3-Methyl-2-oxopentanoic acid + Thiamin diphosphate <=> 2-Methyl-1-hydroxybutyl-ThPP + CO2 (R07603, EC 1.2.4.4). Catalysed by 2-oxoisovalerate dehydrogenase E1 component: BFS30_07165.
  Enzyme N6-(lipoyl)lysine + 2-Methyl-1-hydroxybutyl-ThPP => [Dihydrolipoyllysine-residue (2-methylpropanoyl)transferase] S-(2-methylbutanoyl)dihydrolipoyllysine + Thiamin diphosphate. 2-Methyl-1-hydroxybutyl-ThPP + Enzyme N6-(lipoyl)lysine <=> [Dihydrolipoyllysine-residue (2-methylpropanoyl)transferase] S-(2-methylbutanoyl)dihydrolipoyllysine + Thiamin diphosphate (R07604, EC 1.2.4.4). Catalysed by 2-oxoisovalerate dehydrogenase E1 component: BFS30_07165.
  2-Methylacetoacetyl-CoA => Propanoyl-CoA + Acetyl-CoA. Propanoyl-CoA + Acetyl-CoA <=> CoA + 2-Methylacetoacetyl-CoA (R00927, EC 2.3.1.16). Catalysed by acetyl-CoA acyltransferase: BFS30_07575.
  Acetyl-CoA <=> Acetoacetyl-CoA. 2 Acetyl-CoA <=> CoA + Acetoacetyl-CoA (R00238, EC 2.3.1.16, 2.3.1.9). Catalysed by acetyl-CoA C-acetyltransferase: BFS30_17770; acetyl-CoA acyltransferase: BFS30_07575.
  (S)-Methylmalonate semialdehyde => Methylmalonate. (S)-Methylmalonate semialdehyde + NAD+ + H2O <=> Methylmalonate + NADH + H+ (R03869, EC 1.2.1.3). Catalysed by aldehyde dehydrogenase (NAD+): BFS30_05410.
  Acetoacetate <=> Acetoacetyl-CoA. Succinyl-CoA + Acetoacetate <=> Succinate + Acetoacetyl-CoA (R00410, EC 2.8.3.5). Catalysed by 3-oxoacid CoA-transferase subunit A: BFS30_17685; 3-oxoacid CoA-transferase subunit B: BFS30_17690.
  L-Valine <=> 3-Methyl-2-oxobutanoic acid. L-Valine + 2-Oxoglutarate <=> 3-Methyl-2-oxobutanoic acid + L-Glutamate (R01214, EC 2.6.1.42). Catalysed by branched-chain amino acid aminotransferase: BFS30_03835, BFS30_11280, BFS30_09185.
  L-Valine <=> 3-Methyl-2-oxobutanoic acid. L-Valine + H2O + NAD+ <=> 3-Methyl-2-oxobutanoic acid + Ammonia + NADH + H+ (R01434, EC 1.4.1.9). Catalysed by leucine dehydrogenase: BFS30_02510.
  L-Isoleucine <=> (S)-3-Methyl-2-oxopentanoic acid. L-Isoleucine + 2-Oxoglutarate <=> (S)-3-Methyl-2-oxopentanoic acid + L-Glutamate (R02199, EC 2.6.1.42). Catalysed by branched-chain amino acid aminotransferase: BFS30_03835, BFS30_11280, BFS30_09185.
